# Glyoxylate and dicarboxylate metabolism - Pseudomonas monteilii SB3078
KEGG pathway pmon00630
Organism: Pseudomonas monteilii SB3078 (Prokaryotes > Bacteria > other Gammaproteobacteria > Pseudomonas)
Derived from the reference map by orthology, which does not show that the pathway is active here.
Class: Metabolism > Carbohydrate metabolism

Glyoxylate cycle (module M00012, complete in this genome):
1. Acetyl-CoA + Oxaloacetate <=> Citrate. Citrate + CoA <=> Acetyl-CoA + H2O + Oxaloacetate (R00351, EC 2.3.3.1). Catalysed by citrate synthase: gltA (X969_17190).
2. Citrate <=> cis-Aconitate. Citrate <=> cis-Aconitate + H2O (R01325, EC 4.2.1.3). Catalysed by aconitate hydratase: X969_06440; aconitate hydratase 2 / 2-methylisocitrate dehydratase: X969_07565.
3. cis-Aconitate <=> Isocitrate. Isocitrate <=> cis-Aconitate + H2O (R01900, EC 4.2.1.3). Catalysed by aconitate hydratase: X969_06440; aconitate hydratase 2 / 2-methylisocitrate dehydratase: X969_07565.
4. Isocitrate => Glyoxylate. Isocitrate <=> Succinate + Glyoxylate (R00479, EC 4.1.3.1). Catalysed by isocitrate/methylisocitrate lyase: X969_16790.
5. Acetyl-CoA + Glyoxylate <=> (S)-Malate. (S)-Malate + CoA <=> Acetyl-CoA + H2O + Glyoxylate (R00472, EC 2.3.3.9). Catalysed by malate synthase: X969_00085, X969_15485.
6. (S)-Malate <=> Oxaloacetate. (S)-Malate + NAD+ <=> Oxaloacetate + NADH + H+ (R00342, EC 1.1.1.37). Catalysed by malate dehydrogenase: X969_01685.

Further reactions:
  Acetyl-CoA => Acetoacetyl-CoA. 2 Acetyl-CoA <=> CoA + Acetoacetyl-CoA (R00238, EC 2.3.1.9). Catalysed by acetyl-CoA C-acetyltransferase: X969_01340, X969_22000, X969_06970, X969_15520.
  (R)-3-Hydroxybutanoyl-CoA => Crotonoyl-CoA. (R)-3-Hydroxybutanoyl-CoA <=> Crotonoyl-CoA + H2O (R03027, EC 4.2.1.55). Catalysed by 3-hydroxybutyryl-CoA dehydratase: X969_19020.
  2-Phosphoglycolate => Glycolate. 2-Phosphoglycolate + H2O <=> Glycolate + Orthophosphate (R01334, EC 3.1.3.18). Catalysed by phosphoglycolate phosphatase: X969_26515, X969_00455, X969_05665.
  Glycolate + Oxygen <=> Glyoxylate + Hydrogen peroxide (R00475, EC 1.1.3.15). Catalysed by glycolate dehydrogenase FAD-linked subunit: X969_15465; glycolate dehydrogenase FAD-binding subunit: glcE (X969_15470); glycolate dehydrogenase iron-sulfur subunit: glcF (X969_15475).
  Hydrogen peroxide => Oxygen. 2 Hydrogen peroxide <=> Oxygen + 2 H2O (R00009, EC 1.11.1.6). Catalysed by catalase: X969_11830, katE (X969_26625), X969_00820.
  Glycine => L-Serine. 5,10-Methylenetetrahydrofolate + Glycine + H2O <=> Tetrahydrofolate + L-Serine (R00945, EC 2.1.2.1). Catalysed by glycine hydroxymethyltransferase: glyA (X969_27810), glyA (X969_01750).
  Hydroxypyruvate => D-Glycerate. D-Glycerate + NAD+ <=> Hydroxypyruvate + NADH + H+ (R01388, EC 1.1.1.29, 1.1.1.81). Catalysed by glycerate dehydrogenase: X969_02320; glyoxylate/hydroxypyruvate/2-ketogluconate reductase: X969_21810.
  Hydroxypyruvate => D-Glycerate. D-Glycerate + NADP+ <=> Hydroxypyruvate + NADPH + H+ (R01392, EC 1.1.1.79, 1.1.1.81). Catalysed by glyoxylate/hydroxypyruvate/2-ketogluconate reductase: X969_21810.
  Glycine => Ammonia. Glycine + Tetrahydrofolate + NAD+ <=> 5,10-Methylenetetrahydrofolate + Ammonia + CO2 + NADH + H+ (R01221, EC 1.4.1.27). Catalysed by glycine cleavage system P protein (glycine dehydrogenase): X969_03315, X969_24920; dihydrolipoyl dehydrogenase: X969_25785, X969_17155, X969_18300; glycine cleavage system T protein (aminomethyltransferase): gcvT (X969_03305), gcvT (X969_24930); glycine cleavage system H protein: X969_03320, X969_24925.
  Glyoxylate => 2-Hydroxy-3-oxopropanoate. 2 Glyoxylate <=> 2-Hydroxy-3-oxopropanoate + CO2 (R00013, EC 4.1.1.47). Catalysed by tartronate-semialdehyde synthase: X969_17745.
  Formate <=> CO2. Formate + NAD+ <=> H+ + CO2 + NADH (R00519, EC 1.17.1.9). Catalysed by formate dehydrogenase major subunit: X969_00860, X969_00865, X969_06815; formate dehydrogenase iron-sulfur subunit: X969_06810, X969_00870; formate dehydrogenase subunit delta: X969_06820; formate dehydrogenase subunit gamma: X969_06805, X969_00875.
  Glycolate <=> Glyoxylate. Glycolate + NADP+ <=> Glyoxylate + NADPH + H+ (R00465, EC 1.1.1.79). Catalysed by glyoxylate/hydroxypyruvate/2-ketogluconate reductase: X969_21810.
  Glycolate => Glyoxylate. Glycolate + Acceptor <=> Glyoxylate + Reduced acceptor (R00476, EC 1.1.99.14). Catalysed by glycolate dehydrogenase FAD-linked subunit: X969_15465; glycolate dehydrogenase FAD-binding subunit: glcE; glycolate dehydrogenase iron-sulfur subunit: glcF.
  Glycolate <=> Glyoxylate. Glycolate + NAD+ <=> Glyoxylate + NADH + H+ (R00717, EC 1.1.1.29). Catalysed by glycerate dehydrogenase: X969_02320.
  L-Glutamate => L-Glutamine. ATP + L-Glutamate + Ammonia <=> ADP + Orthophosphate + L-Glutamine (R00253, EC 6.3.1.2). Catalysed by glutamine synthetase: X969_09295, X969_15165, glnA (X969_24155), X969_24870, X969_24880, X969_25440, X969_13250, X969_18995.
  Hydroxypyruvate <=> 2-Hydroxy-3-oxopropanoate (R01394, EC 5.3.1.22). Catalysed by hydroxypyruvate isomerase: X969_17750.
  D-Glycerate <=> 2-Hydroxy-3-oxopropanoate. D-Glycerate + NAD+ <=> 2-Hydroxy-3-oxopropanoate + NADH + H+ (R01745, EC 1.1.1.60). Catalysed by 2-hydroxy-3-oxopropionate reductase: X969_17755.
  D-Glycerate <=> 2-Hydroxy-3-oxopropanoate. D-Glycerate + NADP+ <=> 2-Hydroxy-3-oxopropanoate + NADPH + H+ (R01747, EC 1.1.1.60). Catalysed by 2-hydroxy-3-oxopropionate reductase: X969_17755.
  D-Glycerate => 2-Phospho-D-glycerate. D-Glycerate + ATP <=> 2-Phospho-D-glycerate + ADP (R08572, EC 2.7.1.165). Catalysed by glycerate 2-kinase: X969_13080; glycerate 2-kinase: X969_17760.
  Acetate => Acetyl-CoA. ATP + Acetate + CoA <=> AMP + Diphosphate + Acetyl-CoA (R00235, EC 6.2.1.1). Catalysed by acetyl-CoA synthetase: X969_06960, X969_22430, X969_18450.
  (R,R)-Tartaric acid <=> Oxaloacetate. (R,R)-Tartaric acid <=> Oxaloacetate + H2O (R00339, EC 4.2.1.32). Catalysed by L(+)-tartrate dehydratase alpha subunit: X969_08850; L(+)-tartrate dehydratase beta subunit: X969_08845.
  4-Hydroxy-2-oxoglutarate <=> Pyruvate + Glyoxylate (R00470, EC 4.1.3.42). Catalysed by 2-dehydro-3-deoxyphosphogluconate aldolase / (4S)-4-hydroxy-2-oxoglutarate aldolase: X969_03485.
  N-Formylderivatives => Formate. N-Formyl-L-glutamate + H2O <=> Formate + L-Glutamate (R00525, EC 3.5.1.68). Catalysed by N-formylglutamate deformylase: X969_24070.
  N-Formylderivatives => Formate. 10-Formyltetrahydrofolate + H2O <=> Formate + Tetrahydrofolate (R00944, EC 3.5.1.10). Catalysed by formyltetrahydrofolate deformylase: X969_27835, X969_21110, X969_15720.

Compounds on the reference map, across all species:
Oxygen; CO2; Ammonia; Pyruvate; Acetyl-CoA; L-Glutamate; 2-Oxoglutarate; Hydrogen peroxide; Acetate; Oxaloacetate; Glycine; Succinate; Glyoxylate; Formate; L-Glutamine; L-Serine; Succinyl-CoA; Propanoyl-CoA; Glycerone phosphate; Butanoyl-CoA; (S)-Malate; Citrate; Glycolate; Hydroxypyruvate; 3-Phospho-D-glycerate; Oxalate; D-Glycerate; Glycolaldehyde; Isocitrate; Oxalyl-CoA; Acetoacetyl-CoA; cis-Aconitate; meso-Tartaric acid; 2-Phospho-D-glycerate; (S)-Methylmalonyl-CoA; Formyl-CoA; Crotonoyl-CoA; Pentanoyl-CoA; (R,R)-Tartaric acid; Dihydroxyfumarate; 2-Phosphoglycolate; 4-Hydroxy-2-oxoglutarate; 2-Hydroxy-3-oxopropanoate; D-Ribulose 1,5-bisphosphate; (R)-Methylmalonyl-CoA; Ethylene glycol; Mesaconate; 3-Ethylmalate; 3-Oxalomalate; 3-Propylmalate; Formyl phosphate; 2-Hydroxy-3-oxoadipate; 2-Hydroxy-3-oxosuccinate; trans-2,3-Epoxysuccinate; (R)-3-Hydroxybutanoyl-CoA; L-threo-3-Methylaspartate; L-Malyl-CoA; L-erythro-3-Methylmalyl-CoA; 2-Methylfumaryl-CoA; N-Formylderivatives; (2S)-Ethylmalonyl-CoA; (2S)-Methylsuccinyl-CoA; (2R)-Ethylmalonyl-CoA; D-Ribulose 1-phosphate

Modules complete in this genome:
  Glyoxylate cycle (M00012)
  Glycine cleavage system (M00621)

Related pathways:
  Glycolysis / Gluconeogenesis; Citrate cycle (TCA cycle); Pentose phosphate pathway; Ascorbate and aldarate metabolism; Fatty acid degradation; Purine metabolism; Alanine, aspartate and glutamate metabolism; Glycine, serine and threonine metabolism; Pyruvate metabolism; Carbon fixation by Calvin cycle; Vitamin B6 metabolism; Nitrogen metabolism
